Lipoprotein biosynthesis (diacylglyceryl transfer) in Alteribacillus persepolensis

Class: Protein modification. Proteins placed by automatic annotation (unreviewed entries).

Member: phosphatidylglycerol--prolipoprotein diacylglyceryl transferase (EC 2.5.1.145). Genes: lgt (SAMN05192534_102174, A0A1G8AIG8)
  L-cysteinyl-[prolipoprotein] + a 1,2-diacyl-sn-glycero-3-phospho-(1'-sn-glycerol) = an S-1,2-diacyl-sn-glyceryl-L-cysteinyl-[prolipoprotein] + sn-glycerol 1-phosphate + H(+) [RHEA:56712]
